Dafachronic acid biosynthesis in Patagioenas fasciata monilis

Class: Steroid hormone biosynthesis. Proteins placed by automatic annotation (unreviewed entries).

Member: cholesterol 7-desaturase (EC 1.14.19.21). Genes: AV530_007194 (A0A1V4KPP4)
  cholesterol + NADH + O2 + H(+) = 7-dehydrocholesterol + NAD(+) + 2 H2O [RHEA:51644]
  cholesterol + NADPH + O2 + H(+) = 7-dehydrocholesterol + NADP(+) + 2 H2O [RHEA:45024]
